Organism: Setaria viridis
Source: MapMan bin assignment (PLAZA 5.0)

Genes assigned to this bin (1):
- LOC117865614 (electron transfer flavoprotein subunit beta, mitochondrial)

MapMan bin: Amino acid metabolism > degradation > branched-chain amino acid > acyl-CoA dehydrogenase oxidation > ETF electron transfer flavoprotein heterodimer > subunit beta
Identifier: 4.2.7.8.1.2
Parent bin: Amino acid metabolism > degradation > branched-chain amino acid > acyl-CoA dehydrogenase oxidation > ETF electron transfer flavoprotein heterodimer
